Predicted complex FAM185A-ND3-NDUFB2-NDUFV3
Organism: Homo sapiens
Complex Portal accession: CPX-21491

Components:
- NDUFB2 (NADH dehydrogenase [ubiquinone] 1 beta subcomplex subunit 2, mitochondrial, UniProt O95178)
- ND3 (NADH-ubiquinone oxidoreductase chain 3, UniProt P03897)
- NDUFV3 (NADH dehydrogenase [ubiquinone] flavoprotein 3, mitochondrial, UniProt P56181)
- FAM185A (Protein FAM185A, UniProt Q8N0U4)

hu.MAP: huMAP3_00817.1
Evidence: machine learning method evidence used in automatic assertion (ECO:0008004)